EMBL GEMs Algoriphagus machipongonensis PR1: Energy Metabolism
Organism: Algoriphagus machipongonensis PR1
3 reactions and 1 gene.
The model file names no subsystems; reactions are grouped by the subsystem or pathway that their identifiers have in BiGG, VMH, KEGG or MetaCyc, so a group may be only a fragment of its pathway.

1. Quinon:iron(III) oxidoreductase (FERIRDe)
   2 Fe3+ [extracellular space] + Ubiquinol [cytosol] => 2 Fe2+ [extracellular space] + 2 H+ [extracellular space] + Ubiquinone [cytosol]

2. Ferredoxin NADPH linked hydrogenase (HYDFDN2r)
   2 H2 + NADP+ + Ferredoxin (oxidized form 4:2) <=> 3 H+ + NADPH + Ferredoxin (reduced form 4:2)  (cytosol)

3. Succinate dehydrogenase cytochrome b (SUCD3)
   FADH2 + Ubiquinone => FAD + Ubiquinol  (cytosol)
   Genes: WP_008201216.1